AGORA2 uncultured Ruminococcus sp ERR1022403: Urea cycle
Organism: uncultured Ruminococcus sp ERR1022403
6 reactions and 13 genes.

reaction | equation | compartment | EC | gene rule | PMID
N-acetylglutamate synthase | Acetyl-CoA + L-glutamate => N-acetyl-L-glutamate(2-) + CoA + H+ | cytosol | 2.3.1.1 | uncultured_Ruminococcus_sp_ERR1022403.RAST.CDS.4703 or (uncultured_Ruminococcus_sp_ERR1022403.RAST.CDS.884 or uncultured_Ruminococcus_sp_ERR1022403.RAST.CDS.5753 or uncultured_Ruminococcus_sp_ERR1022403.RAST.CDS.518 or uncultured_Ruminococcus_sp_ERR1022403.RAST.CDS.4055) | -
N-acetyl-g-glutamyl-phosphate reductase | 2-acetamido-5-oxopentanoate + NADP+ + phosphate <=> N-acetyl-L-gamma-glutamyl phosphate(3-) + H+ + NADPH | cytosol | 1.2.1.38 | uncultured_Ruminococcus_sp_ERR1022403.RAST.CDS.4701 or uncultured_Ruminococcus_sp_ERR1022403.RAST.CDS.3252 | -
L-Glutamate 5-Semialdehyde Dehydratase (Spontaneous) | L-Glutamate 5-semialdehyde => 1-Pyrroline-5-carboxylate + H2O + H+ | cytosol | - | - | -
ornithine carbamoyltransferase | Carbamoyl phosphate + Ornithine <=> L-citrulline + H+ + phosphate | cytosol | 2.1.3.3 | uncultured_Ruminococcus_sp_ERR1022403.RAST.CDS.2159 or uncultured_Ruminococcus_sp_ERR1022403.RAST.CDS.1747 | -
Ornithine Decarboxylase | H+ + Ornithine => CO2 + Putrescine | cytosol | 4.1.1.17 | uncultured_Ruminococcus_sp_ERR1022403.RAST.CDS.3432 or uncultured_Ruminococcus_sp_ERR1022403.RAST.CDS.3248 | -
Spermidine Synthase | S-Adenosylmethioninamine + Putrescine => 5-Methylthioadenosine + H+ + Spermidine | cytosol | 2.5.1.16 | uncultured_Ruminococcus_sp_ERR1022403.RAST.CDS.3879 or uncultured_Ruminococcus_sp_ERR1022403.RAST.CDS.1153 | -

Genes: uncultured_Ruminococcus_sp_ERR1022403.RAST.CDS.4703, uncultured_Ruminococcus_sp_ERR1022403.RAST.CDS.884, uncultured_Ruminococcus_sp_ERR1022403.RAST.CDS.5753, uncultured_Ruminococcus_sp_ERR1022403.RAST.CDS.518, uncultured_Ruminococcus_sp_ERR1022403.RAST.CDS.4055, uncultured_Ruminococcus_sp_ERR1022403.RAST.CDS.4701, uncultured_Ruminococcus_sp_ERR1022403.RAST.CDS.3252, uncultured_Ruminococcus_sp_ERR1022403.RAST.CDS.2159, uncultured_Ruminococcus_sp_ERR1022403.RAST.CDS.1747, uncultured_Ruminococcus_sp_ERR1022403.RAST.CDS.3432, uncultured_Ruminococcus_sp_ERR1022403.RAST.CDS.3248, uncultured_Ruminococcus_sp_ERR1022403.RAST.CDS.3879, uncultured_Ruminococcus_sp_ERR1022403.RAST.CDS.1153